Gut microbiome atlas model msp_0496: Glycerophospholipid metabolism
Organism: unclassified Lachnospiraceae (metagenomic species pangenome msp_0496)
15 reactions.
The model file names no subsystems; reactions are grouped by the subsystem or pathway that their identifiers have in BiGG, VMH, KEGG or MetaCyc, so a group may be only a fragment of its pathway.

reaction | equation | compartment | EC | gene rule | PMID
rxn00611: sn-Glycerol-3-phosphate:NAD+ 2-oxidoreductase | NADH + H+ + Glycerone-phosphate → NAD + Glycerol-3-phosphate | cytosol | 1.1.1.8, 1.1.1.94, 1.1.1.261 | - | -
rxn00621: CTP:sn-glycerol-3-phosphate cytidylyltransferase | CTP + Glycerol-3-phosphate ⇌ PPi + CDPglycerol | cytosol | 2.7.7.39 | - | -
rxn06045: CDPdiacylglycerol:sn-glycerol-3-phosphate 3-phosphatidyltransferase | Glycerol-3-phosphate + CDP-diacylglycerol → CMP + Phosphatidylglycerophosphate | cytosol | 2.7.8.5 | - | -
rxn06080: Phosphatidylglycerophosphate phosphohydrolase | H2O + Phosphatidylglycerophosphate → Phosphate + H+ + Phosphatidylglycerol | cytosol | 3.1.3.27 | - | -
rxn06081 | CDP-diacylglycerol + Phosphatidylglycerol → CMP + Cardiolipin | cytosol | 2.7.8.- | - | -
rxn07267: cardiolipin synthase | 2 Phosphatidylglycerol ⇌ Glycerol + Cardiolipin | cytosol | 2.7.8.- | - | -
rxn00758: sn-Glycero-3-phosphocholine glycerophosphohydrolase | H2O + Glycerophosphocholine → Glycerol-3-phosphate + Choline | cytosol | 3.1.4.2, 3.1.4.46 | - | -
rxn01073: sn-Glycero-3-phosphoethanolamine glycerophosphohydrolase | H2O + Glycerophosphoethanolamine → Glycerol-3-phosphate + Aminoethanol | cytosol | 3.1.4.2, 3.1.4.46 | - | -
rxn01071: ATP:ethanolamine O-phosphotransferase | ATP + Aminoethanol → ADP + Phosphoethanolamine | cytosol | 2.7.1.82 | - | -
rxn01380: CTP:choline-phosphate cytidylyltransferase | CTP + Phosphocholine ⇌ PPi + CDPcholine | cytosol | 2.7.7.15 | - | -
rxn06043: CTP:phosphatidate cytidyltransferase | CTP + 1,2-diacyl-sn-glycerol 3-phosphate ⇌ PPi + CDP-diacylglycerol | cytosol | 2.7.7.41 | - | -
rxn06090: Phsophatidyl-L-serine carboxy-lyase | H+ + ps_BS → CO2 + Phosphatidylethanolamine | cytosol | 4.1.1.65 | - | -
rxn06091: S-Adenosyl-L-methionine:phosphatidylethanolamine N-methyltransferase | S-Adenosyl-L-methionine + Phosphatidylethanolamine → S-Adenosyl-homocysteine + H+ + Phosphatidyl-N-methylethanolamine | cytosol | 2.1.1.17 | - | -
rxn05970: S-Adenosyl-L-methionine:phosphatidyl-N-methylethanolamine | S-Adenosyl-homocysteine + H+ + Lecithin → S-Adenosyl-L-methionine + Phosphatidyl-N-dimethylethanolamine | cytosol | 2.1.1.71 | - | -
rxn06376: S-Adenosyl-L-methionine:phosphatidyl-N-methylethanolamine | S-Adenosyl-L-methionine + Phosphatidyl-N-methylethanolamine ⇌ S-Adenosyl-homocysteine + Phosphatidyl-N-dimethylethanolamine | cytosol | 2.1.1.71 | - | -